Organism: Roseitalea porphyridii. Proteins placed by automatic annotation (unreviewed entries).

Sub-pathway: malonyl-CoA from acetyl-CoA
Step 1 of 1: biotin carboxylase (EC 6.3.4.14). Genes: accC (E0E05_07555, A0A4P6V061)
  N(6)-biotinyl-L-lysyl-[protein] + hydrogencarbonate + ATP = N(6)-carboxybiotinyl-L-lysyl-[protein] + ADP + phosphate + H(+) [RHEA:13501]
Step 1 of 1: acetyl-CoA carboxytransferase (EC 2.1.3.15). Genes: accA (E0E05_00485, A0A4P6UVN1), accD (E0E05_01435, A0A4P6UWA2)
  N(6)-carboxybiotinyl-L-lysyl-[protein] + acetyl-CoA = N(6)-biotinyl-L-lysyl-[protein] + malonyl-CoA [RHEA:54728]

Pathway: malonyl-CoA biosynthesis (lipid metabolism) in Roseitalea porphyridii.
